Pyridoxine 5'-phosphate biosynthesis in Sphingobium chlorophenolicum L-1

Class: Cofactor biosynthesis. Proteins placed by automatic annotation (unreviewed entries).

Sub-pathway: pyridoxine 5'-phosphate from D-erythrose 4-phosphate
Step 4 of 5: 4-hydroxythreonine-4-phosphate dehydrogenase (EC 1.1.1.262). Genes: pdxA (Sphch_1584, F6EZ31)
  4-(phosphooxy)-L-threonine + NAD(+) = 3-amino-2-oxopropyl phosphate + CO2 + NADH [RHEA:32275]
Step 5 of 5: pyridoxine 5'-phosphate synthase (EC 2.6.99.2). Genes: pdxJ (Sphch_2453, F6EYQ9)
  3-amino-2-oxopropyl phosphate + 1-deoxy-D-xylulose 5-phosphate = pyridoxine 5'-phosphate + phosphate + 2 H2O + H(+) [RHEA:15265]
